# Sulfur metabolism - Chitinophaga caeni
KEGG pathway cbae00920
Organism: Chitinophaga caeni (Prokaryotes > Bacteria > Bacteroidota > Chitinophaga)
Projected from a reference pathway through KEGG orthologs, so not all of it need apply to this organism.
Class: Metabolism > Energy metabolism

[Assimilatory sulfate reduction, sulfate => H2S (module M00176, partly present)]
(1) Sulfate <=> Adenylyl sulfate. ATP + Sulfate <=> Diphosphate + Adenylyl sulfate (R00529, EC 2.7.7.4). Catalysed by sulfate adenylyltransferase subunit 1: COR50_12410; sulfate adenylyltransferase subunit 2: COR50_12415.
(2) Adenylyl sulfate => 3'-Phosphoadenylyl sulfate. Reaction R00509. No gene is listed for this step.
(3) 3'-Phosphoadenylyl sulfate => Sulfite. Thioredoxin + 3'-Phosphoadenylyl sulfate <=> Thioredoxin disulfide + Sulfite + Adenosine 3',5'-bisphosphate (R02021, EC 1.8.4.8). Catalysed by phosphoadenosine phosphosulfate reductase: COR50_12420.
(4) Sulfite <=> Hydrogen sulfide. Hydrogen sulfide + 6 Oxidized ferredoxin + 3 H2O <=> Sulfite + 6 Reduced ferredoxin + 6 H+ (R00859, EC 1.8.7.1). Catalysed by sulfite reductase (ferredoxin): COR50_22035.

[Sulfur oxidation, tetrathionate intermediate (S4I) pathway, thiosulfate => sulfur + sulfate + thiosulfate (module M00984, partly present)]
(1) Thiosulfate => Tetrathionate. 2 Thiosulfate + Decylubiquinone <=> Tetrathionate + Decylubiquinol (R07177, EC 1.8.5.2). Catalysed by thiosulfate dehydrogenase (quinone) large subunit: COR50_07205. Alternatively: 2 Thiosulfate + 2 Ferricytochrome c <=> Tetrathionate + 2 Ferrocytochrome c (R00029, EC 1.8.2.2). Catalysed by thiosulfate dehydrogenase: COR50_13360.
(2) Tetrathionate => Sulfur + Thiosulfate + Sulfate. Reaction R13400. No gene is listed for this step.

[Further reactions]
* L-Serine => O-Acetyl-L-serine. L-Serine + Acetyl-CoA <=> O-Acetyl-L-serine + CoA (R00586, EC 2.3.1.30). Catalysed by serine O-acetyltransferase: COR50_12695.
* 3'-Phosphoadenylyl sulfate => Adenylyl sulfate. 3'-Phosphoadenylyl sulfate + H2O <=> Adenylyl sulfate + Orthophosphate (R00508, EC 3.1.3.7). Catalysed by bifunctional oligoribonuclease and PAP phosphatase NrnA: COR50_16215.
* O-Succinyl-L-homoserine + Hydrogen sulfide => Succinate + L-Homocysteine. O-Succinyl-L-homoserine + Hydrogen sulfide <=> L-Homocysteine + Succinate (R01288, EC 2.5.1.-). Catalysed by O-succinylhomoserine sulfhydrylase: COR50_15340.
* L-Homocysteine => Hydrogen sulfide. L-Homocysteine + H2O <=> Hydrogen sulfide + Ammonia + 2-Oxobutanoate (R01283, EC 4.4.1.2). Catalysed by cystathionine gamma-lyase / homocysteine desulfhydrase: COR50_21245.
* Hydrogen sulfide => Polysulfide. n Hydrogen sulfide + n Quinone <=> Polysulfide + n Hydroquinone (R10152, EC 1.8.5.4). Catalysed by sulfide:quinone oxidoreductase: COR50_00195.
* L-Homoserine => O-Succinyl-L-homoserine. Succinyl-CoA + L-Homoserine <=> CoA + O-Succinyl-L-homoserine (R01777, EC 2.3.1.46). Catalysed by homoserine O-acetyltransferase/O-succinyltransferase: metX (COR50_15355).
